# Pyruvate metabolism - Brachybacterium avium
KEGG pathway brv00620
Organism: Brachybacterium avium (Prokaryotes > Bacteria > Actinomycetota > Brachybacterium)
Derived from the reference map by orthology, which does not show that the pathway is active here.
Only part of this genome's gene assignments is listed here.
Class: Metabolism > Carbohydrate metabolism

[Pyruvate oxidation, pyruvate => acetyl-CoA (module M00307, complete in this genome)]
Step 1: Pyruvate + Thiamin diphosphate => 2-(alpha-Hydroxyethyl)thiamine diphosphate. Pyruvate + Thiamin diphosphate <=> 2-(alpha-Hydroxyethyl)thiamine diphosphate + CO2 (R00014, EC 1.2.4.1). Catalysed by pyruvate dehydrogenase E1 component: aceE (CFK39_00885), aceE (CFK39_12185).
Step 2: 2-(alpha-Hydroxyethyl)thiamine diphosphate + Enzyme N6-(lipoyl)lysine <=> [Dihydrolipoyllysine-residue acetyltransferase] S-acetyldihydrolipoyllysine + Thiamin diphosphate (R03270, EC 1.2.4.1). Catalysed by pyruvate dehydrogenase E1 component: aceE.
Step 3: [Dihydrolipoyllysine-residue acetyltransferase] S-acetyldihydrolipoyllysine <=> Acetyl-CoA + Enzyme N6-(dihydrolipoyl)lysine. Acetyl-CoA + Enzyme N6-(dihydrolipoyl)lysine <=> CoA + [Dihydrolipoyllysine-residue acetyltransferase] S-acetyldihydrolipoyllysine (R02569, EC 2.3.1.12). Catalysed by pyruvate dehydrogenase E2 component (dihydrolipoyllysine-residue acetyltransferase): sucB (CFK39_00740).
- Alternative to steps 1-3: Pyruvate => Acetyl-CoA. Pyruvate + CoA + NAD+ <=> Acetyl-CoA + CO2 + NADH + H+ (R00209, EC 1.2.1.104). Catalysed by pyruvate dehydrogenase E1 component: aceE; dihydrolipoyl dehydrogenase: lpdA (CFK39_00735); pyruvate dehydrogenase E2 component (dihydrolipoyllysine-residue acetyltransferase): sucB.
Step 4: Enzyme N6-(dihydrolipoyl)lysine <=> Enzyme N6-(lipoyl)lysine. Enzyme N6-(dihydrolipoyl)lysine + NAD+ <=> Enzyme N6-(lipoyl)lysine + NADH + H+ (R07618, EC 1.8.1.4). Catalysed by dihydrolipoyl dehydrogenase: lpdA.

[Further reactions]
- Phosphoenolpyruvate => Pyruvate. ATP + Pyruvate <=> ADP + Phosphoenolpyruvate (R00200, EC 2.7.1.40). Catalysed by pyruvate kinase: pyk (CFK39_15435).
- Acetyl phosphate => Acetate. Acetyl phosphate + H2O <=> Acetate + Orthophosphate (R00317, EC 3.6.1.7). Catalysed by acylphosphatase: CFK39_03470.
- Acetate <=> Acetyl adenylate. ATP + Acetate <=> Diphosphate + Acetyl adenylate (R00316, EC 6.2.1.1). Catalysed by acetyl-CoA synthetase: acs (CFK39_14280).
- Acetyl adenylate <=> Acetyl-CoA. Acetyl adenylate + CoA <=> AMP + Acetyl-CoA (R00236, EC 6.2.1.1). Catalysed by acetyl-CoA synthetase: acs.
- Acetyl-CoA => Acetoacetyl-CoA. 2 Acetyl-CoA <=> CoA + Acetoacetyl-CoA (R00238, EC 2.3.1.9). Catalysed by acetyl-CoA C-acetyltransferase: CFK39_04860, CFK39_07505.
- Acetyl-CoA => (S)-Malate. (S)-Malate + CoA <=> Acetyl-CoA + H2O + Glyoxylate (R00472, EC 2.3.3.9). Catalysed by malate synthase: CFK39_12170.
- Acetyl-CoA => Malonyl-CoA. ATP + Acetyl-CoA + HCO3- <=> ADP + Orthophosphate + Malonyl-CoA (R00742, EC 6.4.1.2). Catalysed by acetyl-CoA/propionyl-CoA/long-chain acyl-CoA carboxylase, biotin carboxylase, biotin carboxyl carrier protein: CFK39_02935.
- Acetyl-CoA <=> Acetate. Acetyl-CoA + Propanoate <=> Acetate + Propanoyl-CoA (R00928, EC 2.8.3.1). Catalysed by propionate CoA-transferase: CFK39_10820.
- Acetyl-CoA => alpha-Isopropylmalate. alpha-Isopropylmalate + CoA <=> Acetyl-CoA + 3-Methyl-2-oxobutanoic acid + H2O (R01213, EC 2.3.3.13). Catalysed by 2-isopropylmalate synthase: leuA (CFK39_01040).
- Phosphoenolpyruvate => Pyruvate. Nucleoside triphosphate + Pyruvate <=> NDP + Phosphoenolpyruvate (R02320, EC 2.7.1.40). Catalysed by pyruvate kinase: pyk.
- (S)-Malate <=> Fumarate. (S)-Malate <=> Fumarate + H2O (R01082, EC 4.2.1.2). Catalysed by fumarate hydratase, class II: aspA (CFK39_03875).

[Modules complete in this genome]
- Pyruvate oxidation, pyruvate => acetyl-CoA (M00307)
